EMBL GEMs Helicobacter suis HS1: Transport, Outer Membrane Porin
Organism: Helicobacter suis HS1
49 reactions and 3 genes.
The model file names no subsystems; reactions are grouped by the subsystem or pathway that their identifiers have in BiGG, VMH, KEGG or MetaCyc, so a group may be only a fragment of its pathway.

- L-alanine-D-glutamate-meso-2,6-diaminoheptanedioate [extracellular space] <-> L-alanine-D-glutamate-meso-2,6-diaminoheptanedioate [periplasm]. LalaDgluMdap (tripeptide) transport via diffusion (extracellular to periplasm), no gene assigned.
- Acetoacetate [extracellular space] <-> Acetoacetate [periplasm]. Acetoacetate transport via diffusion (extracellular to periplasm), no gene assigned.
- Acetate [extracellular space] <-> Acetate [periplasm]. Acetate transport via diffusion (extracellular to periplasm), encoded by WP_006564720.1.
- Adenine [extracellular space] <-> Adenine [periplasm]. Adenine transport via diffusion (extracellular to periplasm), no gene assigned.
- 2-Oxoglutarate [extracellular space] <-> 2-Oxoglutarate [periplasm]. Alpha-ketoglutarate transport via diffusion (extracellular to periplasm), no gene assigned.
- N-Acetyl-D-glucosamine(anhydrous)N-Acetylmuramic acid [extracellular space] <-> N-Acetyl-D-glucosamine(anhydrous)N-Acetylmuramic acid [periplasm]. GlcNAc-anhMurNAc transport via diffusion (extracellular to periplasm), no gene assigned.
- L-Arabinose [extracellular space] <-> L-Arabinose [periplasm]. L-arabinose transport via diffusion (extracellular to periplasm), no gene assigned.
- Butyrate (n-C4:0) [extracellular space] <-> Butyrate (n-C4:0) [periplasm]. Butyrate transport via diffusion (extracellular to periplasm), encoded by WP_006564720.1.
- Calcium [extracellular space] <-> Calcium [periplasm]. Calcium (Ca+2) transport via diffusion (extracellular to periplasm) (EC 3.6.3.8), encoded by WP_006564720.1.
- Cadmium [extracellular space] <-> Cadmium [periplasm]. Cadmium (Cd+2) transport via diffusion (extracellular to periplasm), encoded by WP_006564720.1.
- Cys-Gly [extracellular space] <-> Cys-Gly [periplasm]. L-Cysteinylglycine transport via diffusion (extracellular to periplasm), no gene assigned.
- Chloride [extracellular space] <-> Chloride [periplasm]. Chloride (Cl-1) transport via diffusion (extracellular to periplasm), encoded by WP_006564720.1.
- CO2 [extracellular space] <-> CO2 [periplasm]. CO2 transport via diffusion (extracellular to periplasm), encoded by WP_006564720.1.
- Co2+ [extracellular space] <-> Co2+ [periplasm]. Cobalt (Co+2) transport via diffusion (extracellular to periplasm), encoded by WP_006564720.1.
- Cu2+ [extracellular space] <-> Cu2+ [periplasm]. Copper (Cu+2) transport via diffusion (extracellular to periplasm), encoded by WP_006564720.1.
- D Arabinose [extracellular space] <-> D Arabinose [periplasm]. D-arabinose transport via diffusion (extracellular to periplasm), encoded by WP_034375407.1.
- Ethanol [extracellular space] <-> Ethanol [periplasm]. Ethanol transport via diffusion (extracellular to periplasm), encoded by WP_006564720.1.
- Fe2+ [extracellular space] <-> Fe2+ [periplasm]. Iron (II) transport via diffusion (extracellular to periplasm), encoded by WP_006564720.1.
- Formamide [extracellular space] <-> Formamide [periplasm]. Formamide transport via diffusion extracellular to periplasm, no gene assigned.
- Formate [extracellular space] <-> Formate [periplasm]. Formate transport via diffusion (extracellular to periplasm), encoded by WP_006564720.1.
- D-Glucuronate [extracellular space] <-> D-Glucuronate [periplasm]. D-glucuronat transport via diffusion (extracellular to periplasm), encoded by WP_006564720.1.
- L-Glutamine [extracellular space] <-> L-Glutamine [periplasm]. L-glutamine transport via diffusion (extracellular to periplasm), no gene assigned.
- Glycerol [extracellular space] <-> Glycerol [periplasm]. Glycerol transport via diffusion (extracellular to periplasm), encoded by WP_006564720.1.
- H2O [extracellular space] <-> H2O [periplasm]. H2O transport via diffusion (extracellular to periplasm), encoded by WP_006564622.1 or WP_006564720.1 (can also be spontaneous).
- H2 [extracellular space] <-> H2 [periplasm]. Hydrogen transport via diffusion (extracellular to periplasm), encoded by WP_006564720.1.
- H+ [extracellular space] <-> H+ [periplasm]. Proton transport via diffusion (extracellular to periplasm), encoded by WP_006564720.1.
- Hypoxanthine [extracellular space] <-> Hypoxanthine [periplasm]. Hypoxanthine transport via diffusion (extracellular to periplasm), encoded by WP_006564720.1.
- L-Isoleucine [extracellular space] <-> L-Isoleucine [periplasm]. L-isoleucine transport via diffusion (extracellular to periplasm), encoded by WP_006564720.1.
- Potassium [extracellular space] <-> Potassium [periplasm]. Potassium transport via diffusion (extracellular to periplasm), encoded by WP_006564720.1.
- L-Leucine [extracellular space] <-> L-Leucine [periplasm]. L-leucine transport via diffusion (extracellular to periplasm), encoded by WP_006564720.1.
- Methanol [extracellular space] <-> Methanol [periplasm]. Methanol transport via diffusion (extracellular to periplasm), encoded by WP_006564720.1.
- Magnesium [extracellular space] <-> Magnesium [periplasm]. Magnesium (Mg+2) transport via diffusion (extracellular to periplasm), encoded by WP_006564720.1.
- Mn2+ [extracellular space] <-> Mn2+ [periplasm]. Manganese (Mn+2) transport via diffusion (extracellular to periplasm), encoded by WP_006564720.1.
- Sodium [extracellular space] <-> Sodium [periplasm]. Sodium transport via diffusion (extracellular to periplasm), encoded by WP_006564720.1.
- Ammonium [extracellular space] <-> Ammonium [periplasm]. Ammonia transport via diffusion (extracellular to periplasm), encoded by WP_006564720.1 (can also be spontaneous).
- Nickel [extracellular space] <-> Nickel [periplasm]. Nickel transport via diffusion (extracellular to periplasm), encoded by WP_006564720.1.
- Nitrite [extracellular space] <-> Nitrite [periplasm]. Nitrite transport via diffusion (extracellular to periplasm), encoded by WP_006564720.1.
- Nitrate [extracellular space] <-> Nitrate [periplasm]. Nitrate transport via diffusion (extracellular to periplasm), encoded by WP_006564720.1.
- Phosphate [extracellular space] <-> Phosphate [periplasm]. Phosphate transport via diffusion (extracellular to periplasm), encoded by WP_006564720.1.
- Propionate (n-C3:0) [extracellular space] <-> Propionate (n-C3:0) [periplasm]. Propionate transport via diffusion, encoded by WP_006564720.1.
- L-Prolinylglycine [extracellular space] <-> L-Prolinylglycine [periplasm]. L-Prolinylglycine transport via diffusion (extracellular to periplasm), no gene assigned.
- Putrescine [extracellular space] <-> Putrescine [periplasm]. Putrescine transport via diffusion (extracellular to periplasm), no gene assigned.
- Pyruvate [extracellular space] <-> Pyruvate [periplasm]. Pyruvate transport via diffusion (extracellular to periplasm), encoded by WP_006564720.1.
- Sulfate [extracellular space] <-> Sulfate [periplasm]. Sulfate transport via diffusion (extracellular to periplasm), encoded by WP_006564720.1.
- Succinate [extracellular space] <-> Succinate [periplasm]. Succinate transport via diffusion (extracellular to periplasm), no gene assigned.
- Taurine [extracellular space] <-> Taurine [periplasm]. Taurine transport via diffusion (extracellular to periplasm), encoded by WP_006564720.1.
- Thymine [extracellular space] <-> Thymine [periplasm]. Thymine transport via diffusion (extracellular to periplasm), no gene assigned.
- L-Valine [extracellular space] <-> L-Valine [periplasm]. L-valine transport via diffusion (extracellular to periplasm), encoded by WP_006564720.1.
- Zinc [extracellular space] <-> Zinc [periplasm]. Zinc (Zn+2) transport via diffusion (extracellular to periplasm), encoded by WP_006564720.1.

Genes: WP_006564720.1, WP_034375407.1, WP_006564622.1